One subsystem of AGORA2 Bifidobacterium longum ERR2230120, a genome-scale metabolic model of Bifidobacterium longum ERR2230120, version 2.01: 7 reactions and 6 genes.

- D-Erythrose 4-phosphate + H2O + NAD+ <=> 4-Phospho-D-erythronate + 2 H+ + NADH in the cytosol. Erythrose 4-phosphate dehydrogenase (EC 1.2.1.72), encoded by ERR2230120.contigs.RAST.CDS.871.
- Glyceraldehyde 3-phosphate + L-glutamine + D-ribulose 5-phosphate(2-) => L-glutamate + 3 H2O + H+ + phosphate + Pyridoxal 5-phosphate in the cytosol. Pyridoxine biosynthesis glutamine amidotransferase (EC 2.4.2.-), encoded by ERR2230120.contigs.RAST.CDS.1375 or ERR2230120.contigs.RAST.CDS.1376.
- L-glutamate + 2-Oxo-3-hydroxy-4-phosphobutanoate <=> 2-Oxoglutarate + O-Phospho-4-hydroxy-L-threonine in the cytosol. O-Phospho-4-hydroxy-L-threonine:2-oxoglutarate aminotransferase (EC 2.6.1.52), encoded by ERR2230120.contigs.RAST.CDS.1565.
- H2O + O-Phospho-4-hydroxy-L-threonine => 4-Hydroxy-L-threonine + phosphate in the cytosol. 4-Hydroxy-L-threonine synthase (EC 4.2.3.1), encoded by ERR2230120.contigs.RAST.CDS.1808.
- ATP + Pyridoxamine => ADP + H+ + Pyridoxamine 5-phosphate in the cytosol. Pyridoxamine Kinase (EC 2.7.1.35), encoded by ERR2230120.contigs.RAST.CDS.1700.
- ATP + Pyridoxal => ADP + H+ + Pyridoxal 5-phosphate in the cytosol. Pyridoxal Kinase (EC 2.7.1.35), encoded by ERR2230120.contigs.RAST.CDS.1700.
- ATP + Pyridoxine => ADP + H+ + Pyridoxine 5-phosphate in the cytosol. Pyridoxine Kinase (EC 2.7.1.35), encoded by ERR2230120.contigs.RAST.CDS.1700.

Genes: ERR2230120.contigs.RAST.CDS.1808, ERR2230120.contigs.RAST.CDS.871, ERR2230120.contigs.RAST.CDS.1565, ERR2230120.contigs.RAST.CDS.1375, ERR2230120.contigs.RAST.CDS.1376, ERR2230120.contigs.RAST.CDS.1700

Subsystem: Vitamin B6 metabolism